# O-Antigen nucleotide sugar biosynthesis - Pseudodesulfovibrio mercurii
KEGG pathway ddn00541
Organism: Pseudodesulfovibrio mercurii (Prokaryotes > Bacteria > Thermodesulfobacteriota > Pseudodesulfovibrio)
Derived from the reference map by orthology, which does not show that the pathway is active here.
Only part of this genome's gene assignments is listed here.
Class: Metabolism > Glycan biosynthesis and metabolism

[ADP-LDmanHep biosynthesis, sedoheptulose-7P => ADP-LDmanHep (module M00064, complete in this genome)]
(1) Sedoheptulose 7-phosphate <=> D-glycero-beta-D-manno-Heptose 7-phosphate (R05645, EC 5.3.1.28). Catalysed by D-sedoheptulose 7-phosphate isomerase: DND132_3262.
(2) D-glycero-beta-D-manno-Heptose 7-phosphate => D-glycero-beta-D-manno-Heptose 1,7-bisphosphate. ATP + D-glycero-beta-D-manno-Heptose 7-phosphate <=> ADP + D-glycero-beta-D-manno-Heptose 1,7-bisphosphate (R05646, EC 2.7.1.167). Catalysed by D-glycero-beta-D-manno-heptose-7-phosphate kinase: DND132_2267.
(3) D-glycero-beta-D-manno-Heptose 1,7-bisphosphate => D-glycero-beta-D-manno-Heptose 1-phosphate. D-glycero-beta-D-manno-Heptose 1,7-bisphosphate + H2O <=> D-glycero-beta-D-manno-Heptose 1-phosphate + Orthophosphate (R05647, EC 3.1.3.82). Catalysed by D-glycero-D-manno-heptose 1,7-bisphosphate phosphatase: DND132_3374.
(4) D-glycero-beta-D-manno-Heptose 1-phosphate => ADP-D-glycero-beta-D-manno-heptose. ATP + D-glycero-beta-D-manno-Heptose 1-phosphate <=> Diphosphate + ADP-D-glycero-beta-D-manno-heptose (R05644, EC 2.7.7.70). Catalysed by D-glycero-beta-D-manno-heptose 1-phosphate adenylyltransferase: DND132_2015.
(5) ADP-D-glycero-beta-D-manno-heptose <=> ADP-L-glycero-beta-D-manno-heptose (R05176, EC 5.1.3.20). Catalysed by ADP-L-glycero-D-manno-heptose 6-epimerase: DND132_1749.

[CMP-KDO biosynthesis, ribulose-5P => CMP-KDO (module M00063, complete in this genome)]
(1) D-Ribulose 5-phosphate <=> D-Arabinose 5-phosphate. D-Arabinose 5-phosphate <=> D-Ribulose 5-phosphate (R01530, EC 5.3.1.13). Catalysed by arabinose-5-phosphate isomerase: DND132_0934.
(2) D-Arabinose 5-phosphate => 3-Deoxy-D-manno-octulosonate 8-phosphate. 3-Deoxy-D-manno-octulosonate 8-phosphate + Orthophosphate <=> Phosphoenolpyruvate + D-Arabinose 5-phosphate + H2O (R03254, EC 2.5.1.55). Catalysed by 2-dehydro-3-deoxyphosphooctonate aldolase (KDO 8-P synthase): DND132_0546.
(3) 3-Deoxy-D-manno-octulosonate 8-phosphate => 3-Deoxy-D-manno-octulosonate. 3-Deoxy-D-manno-octulosonate 8-phosphate + H2O <=> 3-Deoxy-D-manno-octulosonate + Orthophosphate (R03350, EC 3.1.3.45). Catalysed by 3-deoxy-D-manno-octulosonate 8-phosphate phosphatase (KDO 8-P phosphatase): DND132_0545.
(4) 3-Deoxy-D-manno-octulosonate => CMP-3-deoxy-D-manno-octulosonate. CTP + 3-Deoxy-D-manno-octulosonate <=> Diphosphate + CMP-3-deoxy-D-manno-octulosonate (R03351, EC 2.7.7.38). Catalysed by 3-deoxy-manno-octulosonate cytidylyltransferase (CMP-KDO synthetase): DND132_3377.

[dTDP-L-Rha biosynthesis, Glc-1P => dTDP-L-Rha (module M00793, complete in this genome)]
(1) D-Glucose 1-phosphate => dTDP-glucose. dTTP + D-Glucose 1-phosphate <=> Diphosphate + dTDP-glucose (R02328, EC 2.7.7.24). Catalysed by glucose-1-phosphate thymidylyltransferase: DND132_0744.
(2) dTDP-glucose => dTDP-4-oxo-6-deoxy-D-glucose. dTDP-glucose <=> dTDP-4-oxo-6-deoxy-D-glucose + H2O (R06513, EC 4.2.1.46). Catalysed by dTDP-glucose 4,6-dehydratase: DND132_0710.
(3) dTDP-4-oxo-6-deoxy-D-glucose <=> dTDP-4-dehydro-beta-L-rhamnose (R06514, EC 5.1.3.13). Catalysed by dTDP-4-dehydrorhamnose 3,5-epimerase: DND132_0111.
(4) dTDP-4-dehydro-beta-L-rhamnose => dTDP-L-rhamnose. dTDP-L-rhamnose + NADP+ <=> dTDP-4-dehydro-beta-L-rhamnose + NADPH + H+ (R02777, EC 1.1.1.133). Catalysed by dTDP-4-dehydrorhamnose reductase: DND132_0711.

[UDP-ManNAc3NAcA biosynthesis, UDP-GlcNAc => UDP-ManNAc3NAcA (module M01035, partly present)]
(1) UDP-N-acetyl-alpha-D-glucosamine => UDP-N-acetyl-2-amino-2-deoxy-D-glucuronate. UDP-N-acetyl-alpha-D-glucosamine + 2 NAD+ + H2O <=> UDP-N-acetyl-2-amino-2-deoxy-D-glucuronate + 2 NADH + 2 H+ (R00421, EC 1.1.1.136). Catalysed by UDP-N-acetyl-D-glucosamine/UDP-N-acetyl-D-galactosamine dehydrogenase: DND132_1765.
(2) UDP-N-acetyl-2-amino-2-deoxy-D-glucuronate => UDP-2-acetamido-2-deoxy-alpha-D-ribo-hex-3-uluronate. Reaction R10140.
(3) UDP-2-acetamido-2-deoxy-alpha-D-ribo-hex-3-uluronate => UDP-2-acetamido-3-amino-2,3-dideoxy-alpha-D-glucuronate. UDP-2-acetamido-2-deoxy-alpha-D-ribo-hex-3-uluronate + L-Glutamate <=> UDP-2-acetamido-3-amino-2,3-dideoxy-alpha-D-glucuronate + 2-Oxoglutarate (R10141, EC 2.6.1.98). Catalysed by UDP-2-acetamido-2-deoxy-ribo-hexuluronate aminotransferase: DND132_2428, DND132_2813.
(4) UDP-2-acetamido-3-amino-2,3-dideoxy-alpha-D-glucuronate => UDP-2,3-diacetamido-2,3-dideoxy-alpha-D-glucuronate. Reaction R10100.
(5) UDP-2,3-diacetamido-2,3-dideoxy-alpha-D-glucuronate <=> UDP-2,3-diacetamido-2,3-dideoxy-alpha-D-mannuronate (R09600, EC 5.1.3.23). Catalysed by UDP-GlcNAc3NAcA epimerase: DND132_2429.

[GDP-DDmanHep biosynthesis, sedoheptulose-7P => GDP-DDmanHep (module M01028, partly present)]
(1) Sedoheptulose 7-phosphate <=> D-glycero-alpha-D-manno-Heptose 7-phosphate (R09769, EC 5.3.1.28). Catalysed by D-sedoheptulose 7-phosphate isomerase: DND132_3262.
(2) D-glycero-alpha-D-manno-Heptose 7-phosphate => D-glycero-alpha-D-manno-Heptose 1,7-bisphosphate. Reaction R09770.
(3) D-glycero-alpha-D-manno-Heptose 1,7-bisphosphate => D-glycero-alpha-D-manno-Heptose 1-phosphate. D-glycero-alpha-D-manno-Heptose 1,7-bisphosphate + H2O <=> D-glycero-alpha-D-manno-Heptose 1-phosphate + Orthophosphate (R09771, EC 3.1.3.83). Catalysed by D-glycero-D-manno-heptose 1,7-bisphosphate phosphatase: DND132_3374.
(4) D-glycero-alpha-D-manno-Heptose 1-phosphate => GDP-D-glycero-alpha-D-manno-heptose. Reaction R09772.

[Further reactions]
  UDP-glucose => UDP-glucuronate. UDP-glucose + H2O + 2 NAD+ <=> UDP-glucuronate + 2 NADH + 2 H+ (R00286, EC 1.1.1.22). Catalysed by UDPglucose 6-dehydrogenase: DND132_0359.
  CDP-glucose => CDP-4-dehydro-6-deoxy-D-glucose. CDP-glucose <=> CDP-4-dehydro-6-deoxy-D-glucose + H2O (R02426, EC 4.2.1.45). Catalysed by CDP-glucose 4,6-dehydratase: DND132_0973.
  UDP-N-acetyl-D-galactosamine => UDP-N-acetyl-D-galactosaminuronic acid. UDP-N-acetyl-D-galactosamine + 2 NAD+ + H2O <=> UDP-N-acetyl-D-galactosaminuronic acid + 2 NADH + 2 H+ (R06894, EC 1.1.1.-). Catalysed by UDP-N-acetyl-D-glucosamine/UDP-N-acetyl-D-galactosamine dehydrogenase: DND132_1765.
  D-Mannose 1-phosphate <=> GDP-mannose. GTP + D-Mannose 1-phosphate <=> Diphosphate + GDP-mannose (R00885, EC 2.7.7.13). Catalysed by mannose-1-phosphate guanylyltransferase / mannose-6-phosphate isomerase: DND132_0112.
  D-Glucose 1-phosphate <=> UDP-glucose. UTP + D-Glucose 1-phosphate <=> Diphosphate + UDP-glucose (R00289, EC 2.7.7.9). Catalysed by UTP--glucose-1-phosphate uridylyltransferase: DND132_0874.
  N-Acetyl-alpha-D-glucosamine 1-phosphate => UDP-N-acetyl-alpha-D-glucosamine. UTP + N-Acetyl-alpha-D-glucosamine 1-phosphate <=> Diphosphate + UDP-N-acetyl-alpha-D-glucosamine (R00416, EC 2.7.7.23). Catalysed by bifunctional UDP-N-acetylglucosamine pyrophosphorylase / glucosamine-1-phosphate N-acetyltransferase: DND132_1877.

[Modules complete in this genome]
  CMP-KDO biosynthesis, ribulose-5P => CMP-KDO (M00063)
  ADP-LDmanHep biosynthesis, sedoheptulose-7P => ADP-LDmanHep (M00064)
  dTDP-L-Rha biosynthesis, Glc-1P => dTDP-L-Rha (M00793)
